Pathway: beta-Alanine metabolism - Solenopsis invicta (red fire ant)
KEGG pathway soc00410
Organism: Solenopsis invicta (red fire ant) (Eukaryotes > Animals > Insects > Hymenoptera)
Projected from a reference pathway through KEGG orthologs, so not all of it need apply to this organism.
Class: Metabolism > Metabolism of other amino acids

## Malonate semialdehyde pathway, propanoyl-CoA => acetyl-CoA (module M00013, complete in this genome)
1) Propanoyl-CoA <=> Propenoyl-CoA. Electron-transferring flavoprotein + Propanoyl-CoA <=> Reduced electron-transferring flavoprotein + Propenoyl-CoA (R04432, EC 1.3.8.1). Catalysed by butyryl-CoA dehydrogenase: Arc42 (105194539).
2) Propenoyl-CoA <=> 3-Hydroxypropionyl-CoA. 3-Hydroxypropionyl-CoA <=> Propenoyl-CoA + H2O (R03045, EC 4.2.1.17, 4.2.1.-). Catalysed by enoyl-CoA hydratase: Echs1 (105193004); enoyl-CoA hydratase / long-chain 3-hydroxyacyl-CoA dehydrogenase: Mtpalpha (105201374); multifunctional beta-oxidation protein: 105197412, 105208006, 105208032.
3) 3-Hydroxypropionyl-CoA <=> 3-Hydroxypropanoate. 3-Hydroxypropanoate + CoA <=> 3-Hydroxypropionyl-CoA + H2O (R03158, EC 3.1.2.4). Catalysed by 3-hydroxyisobutyryl-CoA hydrolase: Hibch (105200361).
4) 3-Hydroxypropanoate <=> 3-Oxopropanoate. 3-Hydroxypropanoate + NAD+ <=> 3-Oxopropanoate + NADH + H+ (R01608, EC 1.1.1.59). Catalysed by 3-hydroxyisobutyrate/3-hydroxypropionate dehydrogenase: 105199897.
5) 3-Oxopropanoate => Acetyl-CoA. 3-Oxopropanoate + CoA + NAD+ <=> Acetyl-CoA + CO2 + NADH + H+ (R00705, EC 1.2.1.18, 1.2.1.27). Catalysed by malonate-semialdehyde dehydrogenase (acetylating) / methylmalonate-semialdehyde dehydrogenase: 105192778. Alternatively: 3-Oxopropanoate + CoA + NADP+ <=> Acetyl-CoA + CO2 + NADPH + H+ (R00706, EC 1.2.1.18). Catalysed by malonate-semialdehyde dehydrogenase (acetylating) / methylmalonate-semialdehyde dehydrogenase: 105192778.

## Pyrimidine degradation, uracil => beta-alanine, thymine => 3-aminoisobutanoate (module M00046, complete in this genome)
1) Uracil <=> 5,6-Dihydrouracil. 5,6-Dihydrouracil + NADP+ <=> Uracil + NADPH + H+ (R00978, EC 1.3.1.2). Catalysed by dihydropyrimidine dehydrogenase (NADP+): su(r) (105204110).
2) 5,6-Dihydrouracil <=> 3-Ureidopropionate. 5,6-Dihydrouracil + H2O <=> 3-Ureidopropionate (R02269, EC 3.5.2.2). Catalysed by dihydropyrimidinase: CRMP (105204668).
3) 3-Ureidopropionate <=> beta-Alanine. 3-Ureidopropionate + H2O <=> beta-Alanine + CO2 + Ammonia (R00905, EC 3.5.1.6). Catalysed by beta-ureidopropionase: pyd3 (105200872).
4) New starting compound: Thymine => (R)-5,6-Dihydrothymine. (R)-5,6-Dihydrothymine + NADP+ <=> Thymine + NADPH + H+ (R01415, EC 1.3.1.2). Catalysed by dihydropyrimidine dehydrogenase (NADP+): su(r).
5) (R)-5,6-Dihydrothymine => (R)-3-Ureidoisobutyrate. (R)-5,6-Dihydrothymine + H2O <=> (R)-3-Ureidoisobutyrate (R03055, EC 3.5.2.2). Catalysed by dihydropyrimidinase: CRMP.
6) (R)-3-Ureidoisobutyrate => (R)-3-Amino-2-methylpropanoate. (R)-3-Ureidoisobutyrate + H2O <=> (R)-3-Amino-2-methylpropanoate + CO2 + Ammonia (R04666, EC 3.5.1.6). Catalysed by beta-ureidopropionase: pyd3.

## Further reactions
- beta-Alanine <=> 3-Oxopropanoate. beta-Alanine + 2-Oxoglutarate <=> 3-Oxopropanoate + L-Glutamate (R00908, EC 2.6.1.19). Catalysed by 4-aminobutyrate aminotransferase / (S)-3-amino-2-methylpropionate transaminase: Gabat (105201696).
- Carnosine => beta-Alanine + L-Histidine. Carnosine + H2O <=> beta-Alanine + L-Histidine (R01166, EC 3.4.13.18). Catalysed by cytosolic nonspecific dipeptidase: Cndp2 (105196148).
- L-Aspartate => beta-Alanine. L-Aspartate <=> beta-Alanine + CO2 (R00489, EC 4.1.1.11, 4.1.1.15). Catalysed by glutamate decarboxylase: Gad1 (105194684); sulfinoalanine decarboxylase / aspartate 1-decarboxylase: black (105202384), 105203082.
- Malonyl-CoA => Acetyl-CoA. Malonyl-CoA <=> Acetyl-CoA + CO2 (R00233, EC 4.1.1.9). Catalysed by malonyl-CoA decarboxylase: 105205265.
- Spermine => Spermidine + 3-Aminopropanal. Spermine + Oxygen + H2O <=> Spermidine + 3-Aminopropanal + Hydrogen peroxide (R09076, EC 1.5.3.16). Catalysed by spermine oxidase: 105192894, 105196007, 105197257.
- 3-Aminopropanal => beta-Alanine. 3-Aminopropanal + NAD+ + H2O <=> beta-Alanine + NADH + H+ (R00904, EC 1.2.1.3). Catalysed by aldehyde dehydrogenase (NAD+): 105192904, Aldh (105197432); aldehyde dehydrogenase family 7 member A1: 105195464, 105206389, 120356859.
- 4-Aminobutyraldehyde => 4-Aminobutanoate. 4-Aminobutyraldehyde + NAD+ + H2O <=> 4-Aminobutanoate + NADH + H+ (R02549, EC 1.2.1.3). Catalysed by aldehyde dehydrogenase (NAD+): 105192904, Aldh; aldehyde dehydrogenase family 7 member A1: 105195464, 105206389, 120356859.

## Other genes on the map
- 105200135: peroxisomal acyl-coenzyme
- 105200386: probable peroxisomal acyl-coenzyme
- 105201679: peroxisomal acyl-coenzyme
- 105205394: peroxisomal acyl-coenzyme
- 105205895: peroxisomal acyl-coenzyme
- 113004268: peroxisomal acyl-coenzyme

## Modules complete in this genome
- Pyrimidine degradation, uracil => beta-alanine, thymine => 3-aminoisobutanoate (M00046)
- Malonate semialdehyde pathway, propanoyl-CoA => acetyl-CoA (M00013)
